S-adenosyl-L-methionine biosynthesis in Streptococcus parasanguinis ATCC 15912

Class: Amino-acid biosynthesis. Proteins placed by automatic annotation (unreviewed entries).

Sub-pathway: S-adenosyl-L-methionine from L-methionine
Step 1 of 1: methionine adenosyltransferase (EC 2.5.1.6). Genes: metK (HMPREF0833_10310, F8DG21)
  L-methionine + ATP + H2O = S-adenosyl-L-methionine + phosphate + diphosphate [RHEA:21080]
